MapMan bin: Protein homeostasis > ubiquitin-proteasome system > ubiquitin-fold protein deconjugation > RUB deconjugation > COP9 signalosome complex > component CSN1
Species: Lotus japonicus
Database: MapMan bin assignment (MapMan store resource 543)
Identifier: 19.2.3.3.1.1
Parent bin: Protein homeostasis > ubiquitin-proteasome system > ubiquitin-fold protein deconjugation > RUB deconjugation > COP9 signalosome complex

Genes assigned to this bin (1):
- lotjagi3g1v0376700
